FAD biosynthesis in Olsenella porci

Class: Cofactor biosynthesis. Proteins placed by automatic annotation (unreviewed entries).

Sub-pathway: FAD from FMN
Step 1 of 1: FAD synthase (EC 2.7.7.2); riboflavin kinase (EC 2.7.1.26). Genes: ribF (FYJ68_03265, A0A6N7X9C0)
  FMN + ATP + H(+) = FAD + diphosphate [RHEA:17237]
  riboflavin + ATP = FMN + ADP + H(+) [RHEA:14357]
